XMP biosynthesis via de novo pathway in Limnohabitans parvus II-B4

Class: Purine metabolism. Proteins placed by automatic annotation (unreviewed entries).

Sub-pathway: XMP from IMP
Step 1 of 1: IMP dehydrogenase (EC 1.1.1.205). Genes: guaB (B9Z37_12110, A0A315EA67)
  IMP + NAD(+) + H2O = XMP + NADH + H(+) [RHEA:11708]
